Nitrogen metabolism - Gallaecimonas kandeliae
KEGG pathway gkn00910
Organism: Gallaecimonas kandeliae (Prokaryotes > Bacteria > Enterobacteria > Gallaecimonas)
The steps and any description are KEGG's general ones. This genome's genes are matched to them by orthology.
Class: Metabolism > Energy metabolism

## Reactions
- Ammonia => L-Glutamine. ATP + L-Glutamate + Ammonia <=> ADP + Orthophosphate + L-Glutamine (R00253, EC 6.3.1.2). Catalysed by glutamine synthetase: glnA (PVT67_17795).
- L-Glutamate <=> Ammonia. L-Glutamate + NAD+ + H2O <=> 2-Oxoglutarate + Ammonia + NADH + H+ (R00243, EC 1.4.1.2). Catalysed by glutamate dehydrogenase: PVT67_09095.
- L-Glutamate <=> Ammonia. L-Glutamate + NADP+ + H2O <=> 2-Oxoglutarate + Ammonia + NADPH + H+ (R00248, EC 1.4.1.13). Catalysed by glutamate synthase (NADPH) large chain: gltB (PVT67_14320); glutamate synthase (NADPH) small chain: PVT67_14325.
- L-Glutamine => L-Glutamate. 2 L-Glutamate + NADP+ <=> L-Glutamine + 2-Oxoglutarate + NADPH + H+ (R00114, EC 1.4.1.13). Catalysed by glutamate synthase (NADPH) large chain: gltB; glutamate synthase (NADPH) small chain: PVT67_14325.
- CO2 => HCO3-. HCO3- + H+ <=> CO2 + H2O (R10092, EC 4.2.1.1). Catalysed by carbonic anhydrase: PVT67_03340.
- 2-Nitropropane => Nitrite. Ethylnitronate + Oxygen + Reduced FMN <=> Acetaldehyde + Nitrite + FMN + H2O (R00025, EC 1.13.12.16). Catalysed by nitronate monooxygenase: PVT67_14095.
